MapMan bin: Carbohydrate metabolism > starch metabolism > biosynthesis > ISA1-ISA2 isoamylase-type starch debranching complex > component ISA1
Species: Durio zibethinus
Database: MapMan bin assignment (PLAZA 5.0)
Identifier: 3.2.2.6.1
Parent bin: Carbohydrate metabolism > starch metabolism > biosynthesis > ISA1-ISA2 isoamylase-type starch debranching complex

Genes assigned to this bin (1):
- Duzib168G0491
